Streptomyces sp. CA-278952

Carbohydrate-active enzymes of this genome, by CAZy family (locus or protein name [GenBank protein]).
Taxonomy ID: 2980556
Lineage: cellular organisms; Bacteria; Bacillati; Actinomycetota; Actinomycetes; Kitasatosporales; Streptomycetaceae; Streptomyces; unclassified Streptomyces
Glycoside Hydrolases (GH) in 97 proteins; GlycosylTransferases (GT) in 72 proteins; Polysaccharide Lyases (PL) in 8 proteins; Carbohydrate Esterases (CE) in 13 proteins; Auxiliary Activitys (AA) in 7 proteins; Carbohydrate-Binding Modules (CBM) in 56 proteins

GH1
  N7925_11340 [WDG28905.1]
  N7925_06125 [WDG27950.1]
  N7925_23720 [WDG31122.1]
  N7925_02375 [WDG27258.1]
  N7925_15475 [WDG29646.1]
GH2
  N7925_33860 [WDG32965.1]
GH2+CBM42
  N7925_33870 [WDG32967.1]
GH3
  N7925_15010 [WDG33529.1]
  N7925_24000 [WDG31170.1]
  N7925_02925 [WDG33385.1]
  N7925_08860 [WDG28438.1]
  N7925_10590 [WDG28760.1]
GH3+CBM6
  N7925_33525 [WDG32905.1]
GH4
  N7925_24455 [WDG31251.1]
  N7925_03970 [WDG27552.1]
GH5
  N7925_10350 [WDG28716.1]
  N7925_05710 [WDG27875.1]
GH5+CBM2
  N7925_33480 [WDG32897.1]
GH6
  N7925_09775 [WDG28610.1]
  N7925_23520 [WDG31088.1]
GH6+CBM3
  N7925_35410 [WDG33765.1]
GH10+CBM13
  N7925_02965 [WDG27369.1]
GH13
  N7925_35205 [WDG33211.1]
  N7925_27180 [WDG31740.1]
  N7925_09655 (TreS) [WDG28586.1]
  N7925_25685 [WDG31467.1]
  N7925_06085 (TreY) [WDG27942.1]
  N7925_09650 [WDG28585.1]
GH13+CBM20
  N7925_27190 [WDG31742.1]
GH13+CBM41+CBM41+CBM48+GH13
  N7925_27195 (PulA) [WDG31743.1]
GH15
  N7925_29360 [WDG33701.1]
  N7925_29055 [WDG32095.1]
GH16
  N7925_23855 [WDG33645.1]
GH18
  N7925_34555 [WDG33092.1]
  N7925_11515 [WDG28936.1]
GH18+CBM5
  N7925_31045 [WDG32454.1]
GH20
  N7925_05620 [WDG27858.1]
  N7925_22865 [WDG30966.1]
  N7925_12675 [WDG29147.1]
GH23
  N7925_19175 [WDG33580.1]
GH25
  N7925_24115 [WDG31191.1]
  N7925_34710 [WDG33121.1]
GH29
  N7925_06120 (fragment) [WDG27949.1]
GH31
  N7925_31290 [WDG32498.1]
  N7925_33530 (YicI) [WDG32906.1]
GH33
  N7925_32880 [WDG32786.1]
GH35
  N7925_28290 [WDG31951.1]
GH42
  N7925_33500 [WDG32901.1]
GH43
  N7925_20785 [WDG33603.1]
GH43+CBM91
  N7925_00390 [WDG26894.1]
GH49+CBM13
  N7925_25675 [WDG31465.1]
GH64
  N7925_08690 [WDG33448.1]
GH65+CBM32
  N7925_11530 [WDG28938.1]
GH74
  N7925_33505 [WDG32902.1]
GH75
  N7925_05165 [WDG27773.1]
GH77
  N7925_24500 (MalQ) [WDG31260.1]
GH81
  N7925_15455 [WDG29642.1]
GH84+CBM32
  N7925_24490 [WDG31258.1]
GH92
  N7925_06540 [WDG28025.1]
GH95
  N7925_33495 [WDG32900.1]
GH101+CBM51
  N7925_08685 [WDG28408.1]
GH109
  N7925_32385 [WDG32697.1]
GH114
  N7925_35225 [WDG33215.1]
GH154
  N7925_03005 [WDG27376.1]
GH171
  N7925_29760 [WDG32220.1]
GH178
  N7925_26595 [WDG31631.1]
GH184
  N7925_11145 [WDG28866.1]
GH193
  N7925_11345 [WDG28906.1]
GHnc
  N7925_35010 [WDG33177.1]
  N7925_03820 [WDG27523.1]
  N7925_01685 [WDG27129.1]
  N7925_29195 [WDG32123.1]
  N7925_05755 [WDG27884.1]
  N7925_28400 [WDG31969.1]
  N7925_14780 [WDG29526.1]
  N7925_06605 [WDG28036.1]
GHnc+CBM50
  N7925_02340 [WDG27251.1]
  N7925_22100 [WDG30830.1]
  N7925_22095 [WDG30829.1]
GT1
  N7925_31575 [WDG33723.1]
  N7925_06020 (MgT) [WDG27929.1]
  N7925_09330 [WDG28528.1]
  N7925_09400 [WDG28541.1]
GT2
  N7925_22685 [WDG30934.1]
  N7925_10660 [WDG33469.1]
  N7925_22670 [WDG30931.1]
  N7925_12595 [WDG29132.1]
  N7925_10635 [WDG28768.1]
  N7925_33705 [WDG32939.1]
  N7925_02600 [WDG27301.1]
  N7925_21085 [WDG30645.1]
  N7925_24930 [WDG31337.1]
  N7925_09785 [WDG28612.1]
  N7925_22650 [WDG30927.1]
  N7925_31150 [WDG32473.1]
  N7925_02645 [WDG27308.1]
  N7925_23860 [WDG31144.1]
  N7925_12565 [WDG29126.1]
  N7925_23530 [WDG31090.1]
  N7925_17335 [WDG29979.1]
  N7925_02605 [WDG33381.1]
  N7925_34405 [WDG33065.1]
  N7925_24855 [WDG31323.1]
  N7925_11475 [WDG28930.1]
  N7925_22390 [WDG30882.1]
GT2+GT2
  N7925_06475 [WDG28014.1]
GT4
  N7925_19585 (MshA) [WDG30380.1]
  N7925_29480 [WDG32167.1]
  N7925_33090 [WDG32827.1]
  N7925_24865 [WDG31325.1]
  N7925_06795 [WDG28068.1]
  N7925_02625 [WDG27305.1]
  N7925_30710 [WDG32391.1]
  N7925_06775 [WDG28064.1]
  N7925_29335 [WDG32143.1]
  N7925_27605 [WDG31818.1]
  N7925_01625 [WDG27118.1]
  N7925_10965 [WDG28830.1]
  N7925_08245 [WDG28335.1]
  N7925_10625 [WDG28766.1]
  N7925_01650 [WDG27123.1]
  N7925_22680 [WDG30933.1]
  N7925_26585 [WDG31629.1]
GT8
  N7925_21075 (fragment) [WDG30643.1]
GT9
  N7925_02635 [WDG33382.1]
  N7925_02610 [WDG27302.1]
GT20
  N7925_15640 [WDG29674.1]
GT28
  N7925_27855 (MurG) [WDG31866.1]
GT35
  N7925_09645 (GlgP) [WDG28584.1]
GT39
  N7925_21655 [WDG30747.1]
GT51
  N7925_17895 [WDG30081.1]
  N7925_11750 [WDG28975.1]
  N7925_16025 [WDG29745.1]
  N7925_23175 [WDG31024.1]
GT81
  N7925_15635 [WDG33538.1]
GT87
  N7925_26470 [WDG31609.1]
GT119
  N7925_24815 (RodA) [WDG31315.1]
  N7925_27850 (FtsW) [WDG31865.1]
  N7925_18140 [WDG30126.1]
  N7925_10195 [WDG28688.1]
GT121
  N7925_01635 [WDG27120.1]
GTnc
  N7925_24870 [WDG31326.1]
  N7925_03580 [WDG33392.1]
  N7925_21100 [WDG30648.1]
  N7925_22450 [WDG33628.1]
  N7925_02630 [WDG27306.1]
  N7925_26760 [WDG31658.1]
  N7925_01920 [WDG27174.1]
  N7925_11845 [WDG28993.1]
  N7925_22675 [WDG30932.1]
PL1
  N7925_00405 [WDG26897.1]
  N7925_00415 [WDG26898.1]
PL8
  N7925_00745 [WDG26959.1]
  N7925_34785 [WDG33135.1]
PL17
  N7925_34810 [WDG33140.1]
PL31
  N7925_28430 [WDG31975.1]
PL41
  N7925_34795 [WDG33137.1]
PLnc
  N7925_34805 (fragment) [WDG33139.1]
CE4
  N7925_02190 [WDG27224.1]
  N7925_10285 [WDG33463.1]
  N7925_16810 [WDG29886.1]
CE4+GT2
  N7925_22775 [WDG30950.1]
CE7
  N7925_34780 [WDG33757.1]
  N7925_32875 [WDG32785.1]
CE8
  N7925_00410 [WDG33362.1]
CE9
  N7925_19925 (NagA) [WDG30445.1]
CE12
  N7925_00400 [WDG26896.1]
  N7925_06470 [WDG28013.1]
CE14
  N7925_32720 [WDG32755.1]
  N7925_11225 (MshB) [WDG28882.1]
  N7925_12095 (McA) [WDG29040.1]
AA10
  N7925_29600 [WDG32190.1]
  N7925_16740 [WDG29874.1]
  N7925_13875 [WDG29360.1]
  N7925_25665 [WDG31464.1]
  N7925_35080 [WDG33191.1]
  N7925_23550 [WDG31093.1]
AA10+CBM2
  N7925_02960 [WDG27368.1]
CBM2
  N7925_16735 [WDG29873.1]
CBM2+GH18
  N7925_09940 [WDG28639.1]
CBM2+GH5
  N7925_02950 [WDG27366.1]
CBM3+GHnc
  N7925_05625 [WDG33409.1]
CBM4+GH9+CBM2
  N7925_02955 [WDG27367.1]
CBM5+GH19
  N7925_16420 [WDG33545.1]
  N7925_16415 [WDG29815.1]
CBM6
  N7925_04595 [WDG27667.1]
  N7925_03275 [WDG27423.1]
CBM6+CBM13
  N7925_06350 [WDG27989.1]
CBM12
  N7925_19950 [WDG30450.1]
  N7925_19955 [WDG33585.1]
CBM13
  N7925_06345 [WDG33420.1]
  N7925_26185 [WDG31556.1]
  N7925_11730 [WDG28971.1]
  N7925_06355 [WDG27990.1]
  N7925_04655 [WDG27679.1]
CBM16+GH18
  N7925_08130 [WDG28313.1]
  N7925_11940 [WDG33481.1]
CBM25+CBM25+GH13
  N7925_33910 [WDG32975.1]
CBM32+CBM32+CBM32+GH87
  N7925_34005 [WDG32992.1]
CBM32+GH158+CBM32
  N7925_34920 [WDG33160.1]
CBM32+GH55
  N7925_34915 [WDG33159.1]
CBM32+GH87
  N7925_01405 [WDG27077.1]
CBM35
  N7925_19915 [WDG30443.1]
  N7925_35465 [WDG33256.1]
CBM48+GH13
  N7925_09585 (GlgX) [WDG28574.1]
  N7925_06080 (GlgX) [WDG27941.1]
  N7925_06130 (TreZ) [WDG27951.1]
  N7925_09665 (GlgB) [WDG28588.1]
CBM50
  N7925_09495 [WDG28558.1]
  N7925_03510 [WDG27463.1]
  N7925_17075 [WDG29936.1]
CBM50+GHnc
  N7925_01425 [WDG27081.1]
CBMnc
  N7925_19380 [WDG30341.1]
  N7925_33875 [WDG32968.1]